Organism: Oryza meridionalis

Inferred computationally, by protein orthology, from the curated rice pathway; names of forms and residue numbers follow that pathway's proteins.

Steps (the source gives no order):

Reaction 1: Conversion of L-Glu to L-Asp
Equation: L-Glu + OA -> L-Asp + 2OG
Location: plastid stroma
Enzyme or catalyst: aspartate aminotransferase, L-aspartate:2-oxoglutarate transaminase activity (EC 2.6.1.1)
Where:
  L-Glu = L-glutamate(1-)
  OA = oxaloacetate(2-)
  L-Asp = L-aspartate(1-)
  2OG = 2-oxoglutarate(2-)
  aspartate aminotransferase = any of OMERI01G28800, OMERI02G33950, OMERI06G18530, OMERI01G35720
Follows, from another pathway: Asparaginase

Reaction 2: Formation of L-Asn catalyzed by asparagine synthase
Equation: L-Gln + L-Asp + ATP + H2O -> PPi + L-Glu + L-Asn + AMP
Location: cytosol
Enzyme or catalyst: asparagine synthetase, asparagine synthase (glutamine-hydrolyzing) activity (EC 6.3.5.4)
Where:
  L-Gln = L-glutamine zwitterion
  L-Asn = L-asparagine zwitterion
  asparagine synthetase = any of OMERI06G11810, OMERI03G12590
Follows, from another pathway: Aspartate aminotransferase

Reaction 3: Formation of L-Asn catalyzed by aspartate-ammonia ligase
Equation: L-Asp + NH3 + ATP -> PPi + L-Asn + AMP
Location: cytosol
Enzyme or catalyst: OMERI06G11810, aspartate-ammonia ligase activity (EC 6.3.1.1)

Participating genes (6): OMERI01G28800, OMERI01G35720, OMERI02G33950, OMERI03G12590, OMERI06G11810, OMERI06G18530

Pathway: Asparagine biosynthesis
Plant Reactome R-OME-1119553; GO: obsolete L-asparagine biosynthetic process from oxaloacetate (GO:0019266)

Parent pathway: Amino acid biosynthesis